Pathway: D-Amino acid metabolism - Apium graveolens (celery)
KEGG pathway agrv00470
Organism: Apium graveolens (celery) (Eukaryotes > Plants > Eudicots > Parsley family)
Derived from the reference map by orthology, which does not show that the pathway is active here.
Only part of this genome's gene assignments is listed here.
Class: Metabolism > Metabolism of other amino acids

Reactions:
* L-Serine <=> D-Serine (R00589, EC 5.1.1.18). Catalysed by serine racemase: 141683450.
* LL-2,6-Diaminoheptanedioate <=> meso-2,6-Diaminoheptanedioate (R02735, EC 5.1.1.7). Catalysed by diaminopimelate epimerase: 141720612.
* meso-2,6-Diaminoheptanedioate => L-Lysine. meso-2,6-Diaminoheptanedioate <=> L-Lysine + CO2 (R00451, EC 4.1.1.20). Catalysed by diaminopimelate decarboxylase: 141708085.
